Solute transport > carrier-mediated transport > ZIP family > metal cation transporter (ZIP)
Sorghum bicolor, MapMan bin assignment (PLAZA 5.0)

Identifier: 24.2.11.1
Parent bin: Solute transport > carrier-mediated transport > ZIP family

Genes assigned to this bin (13):
- LOC110431959 (zinc transporter 2-like)
- LOC8055718 (zinc transporter 7)
- LOC8056745 (fe(2+) transport protein 2)
- LOC8057181 (fe(2+) transport protein 1)
- LOC8057249 (fe(2+) transport protein 2)
- LOC8061803 (zinc transporter 5)
- LOC8063959 (zinc transporter 3)
- LOC8069132 (zinc transporter 8)
- LOC8074137 (zinc transporter 1)
- LOC8076738 (zinc transporter 10)
- LOC8080928 (zinc transporter 6)
- LOC8085004 (zinc transporter 9)
- LOC8085156 (zinc transporter 4)
